Polypeptide chain elongation in Leishmania braziliensis

Class: Protein biosynthesis. Proteins placed by automatic annotation (unreviewed entries).

Other members. Genes: LBRM_35_0680 (A4HNR7)
